Reactions with no subsystem in Tepidanaerobacter acetatoxydans Re1
Subsystem of EMBL GEMs Tepidanaerobacter acetatoxydans Re1, a genome-scale metabolic model of Tepidanaerobacter acetatoxydans Re1. It holds 13 reactions and 14 genes.

reaction | equation | compartment | EC | gene rule | PMID
ASR2: Arsenate reductase (thioredoxin) | Arsenate + Reduced thioredoxin → Arsenite + H2O + Oxidized thioredoxin | cytosol | 1.20.4.4 | WP_013779327.1 | -
CYSTS_2: Cystathionine b synthase | L-Homocysteine + L-Serine → H2O + L Cystathionine | cytosol | - | - | -
CYSTGL_1: Cystathionine g lyase | H2O + L Cystathionine → 2-Oxobutanoate + L-Cysteine + Ammonium | cytosol | - | WP_013778974.1 | -
CYSLY3: Cysteine lyase (nadph) | L-Cysteine + H+ + NADPH → L-Alanine + Hydrogen sulfide + NADP+ | cytosol | - | WP_013777552.1 | -
Growth: Biomass reaction | 0.000215957 10-Formyltetrahydrofolate + 0.497466 L-Alanine + 0.000215957 S-Adenosyl-L-methionine + 0.286451 L-Arginine + 0.233442 L-Asparagine + 0.233442 L-Aspartate + 52.4155 ATP + 0.00504062 Calcium + 0.00504062 Chloride + 0.000557809 CoA + 9.68419e-05 Co2+ + 0.129292 CTP + 0.000686609 Cu2+ + 0.0886878 L-Cysteine + 0.0253397 DATP + 0.0261638 DCTP + 0.0261638 DGTP + 0.0253397 DTTP + 0.000215957 FAD + 0.00650293 Fe2+ + 0.00756142 Fe3+ + 0.254849 L-Glutamine + 0.254849 L-Glutamate + 0.59329 Glycine + 0.208303 GTP + 47.0666 H2O + 0.0917461 L-Histidine + 0.281354 L-Isoleucine + 0.189029 Potassium + 0.436303 L-Leucine + 0.332324 L-Lysine + 0.148832 L-Methionine + 0.00840103 Magnesium + 0.000215957 5,10-Methylenetetrahydrofolate + 0.000669178 Mn2+ + 9.68419e-05 Menaquinol 8 + 0.00177318 NAD+ + 0.000432883 NADP+ + 0.179414 L-Phenylalanine + 0.214074 L-Proline + 0.000215957 Pyridoxal 5'-phosphate + 0.000215957 Riboflavin + 0.208977 L-Serine + 0.004201 Sulfate + 0.000215957 5,6,7,8-Tetrahydrofolate + 0.000215957 Thiamine diphosphate + 0.245675 L-Threonine + 0.0550478 L-Tryptophan + 0.133541 L-Tyrosine + 0.0968419 Undecaprenyl-diphospho-N-acetylmuramoyl-(N-acetylglucosamine)-L-ala-D-glu-meso-2,6-diaminopimeloyl-D-ala-D-ala + 0.139553 UTP + 0.409798 L-Valine + 0.000330231 Zinc → 52.2462 ADP + 52.2462 H+ + 52.242 Phosphate + 0.749462 Diphosphate | cytosol | - | - | -
SCYSSL_1: SCYSSL | 2 Reduced glutathione + S-Sulfo-L-cysteine ⇌ L-Cysteine + Oxidized glutathione + H+ + Sulfite | cytosol | - | - | -
SULR3_1: Sulfite reductase (ferredoxin dependent) | 8 H+ + Sulfite + 3 Ferredoxin (reduced form 4:2) → 3 H2O + Hydrogen sulfide + 3 Ferredoxin (oxidized form 4:2) | cytosol | - | - | -
POR_2: Pyruvate synthase | CoA + Pyruvate + Ferredoxin (oxidized form 4:2) ⇌ Acetyl-CoA + CO2 + H+ + Ferredoxin (reduced form 4:2) | cytosol | - | WP_013779037.1 or (WP_013779242.1 and WP_013779243.1 and WP_013779244.1 and WP_015295799.1) | -
FRNDPR2r_1: Ferredoxin : nadp reductase | H+ + NADH + 2 NADP+ + Ferredoxin (reduced form 4:2) → NAD+ + 2 NADPH + Ferredoxin (oxidized form 4:2) | cytosol | - | WP_013777497.1 | -
ICH: IMP cyclohydrolase | 5-Formamido-1-(5-phospho-D-ribosyl)imidazole-4-carboxamide → H2O + IMP | cytosol | 3.5.4.10 | WP_013778148.1 | -
KARA1i: Acetohydroxy acid isomeroreductase | (S)-2-Acetolactate + H+ + NADPH → (R)-2,3-Dihydroxy-3-methylbutanoate + NADP+ | cytosol | 1.1.1.86 | WP_013778991.1 | -
NOX: NADH oxidase | H+ + NADH + O2 → Hydrogen peroxide + NAD+ | cytosol | 1.6.3.3 | WP_013777683.1 and WP_013779256.1 | -
PGK_1: Phosphoglycerate kinase | 3-Phospho-D-glyceroyl phosphate + ADP ⇌ 3-Phospho-D-glycerate + ATP | cytosol | - | WP_013779025.1 | -